Path2Models BMID000000140310: Riboflavin metabolism
Organism: Herpetosiphon aurantiacus (strain ATCC 23779 / DSM 785)
12 reactions and 15 genes.
The model assigns no subsystems; reactions are grouped by the KEGG pathway of their KEGG reaction, so a group may be only a fragment of its pathway. Arrows are two-way because the pipeline did not curate directions.

1. ATP:FMN adenylyltransferase (MNXR55426_i), EC 2.7.7.2
   H(+) + ATP + flavin mononucleotide <=> diphosphate(3-) + FAD  (intracellular)
   Genes: Haur_0245 or MetaCyc_GHYA_248_MONOMER

2. GTP 7,8-8,9-dihydrolase (diphosphate-forming) (MNXR2835_i), EC 3.5.4.25
   3 H2O + GTP <=> 2 H(+) + diphosphate(3-) + formate + 2,5-diamino-4-hydroxy-6-(5-phosphonatoribosylamino)pyrimidine(3-)  (intracellular)
   Genes: Haur_1306 or MetaCyc_GHYA_1328_MONOMER

3. 2,5-Diamino-6-hydroxy-4-(5-phosphoribosylamino)-pyrimidine 2-aminohydrolase (MNXR1583_i), EC 3.5.4.26
   H(+) + H2O + 2,5-diamino-4-hydroxy-6-(5-phosphonatoribosylamino)pyrimidine(3-) <=> NH4(+) + 5-amino-6-(5-phospho-D-ribosylamino)uracil  (intracellular)
   Genes: Haur_2423 or MetaCyc_GHYA_2451_MONOMER

4. 5-amino-6-(5-phosphoribitylamino)uracil:NADP+ 1'-oxidoreductase (MNXR745_i), EC 1.1.1.193
   H(+) + 5-amino-6-(5-phospho-D-ribosylamino)uracil + NADPH <=> 5-amino-6-(5-phospho-D-ribitylamino)uracil + NADP(+)  (intracellular)
   Genes: Haur_2423 or MetaCyc_GHYA_2451_MONOMER

5. R07280 (MNXR4352_i), EC 3.1.3.-
   5-amino-6-(D-ribitylamino)uracil + phosphate <=> 5-amino-6-(5-phospho-D-ribitylamino)uracil + H2O  (intracellular)

6. FMNH2:NADP+ oxidoreductase (MNXR55424_i), EC 1.5.1.-, 1.5.1.29, 1.5.1.38, 1.5.1.39
   2 H(+) + flavin mononucleotide + NADPH <=> FMNH2 + NADP(+)  (intracellular)
   Genes: Haur_2790 or MetaCyc_GHYA_1692_MONOMER or MetaCyc_GHYA_2821_MONOMER

7. FMNH2:NAD+ oxidoreductase (MNXR55427_i), EC 1.5.1.-, 1.5.1.29, 1.5.1.39, 1.5.1.41, 1.5.1.42
   2 H(+) + NADH(2-) + flavin mononucleotide <=> FMNH2 + NAD(+)  (intracellular)
   Genes: Haur_2790 or MetaCyc_GHYA_499_MONOMER or MetaCyc_GHYA_595_MONOMER

8. D-ribulose 5-phosphate formate-lyase (L-3,4-dihydroxybutan-2-one 4-phosphate-forming) (MNXR55201_i), EC 4.1.99.12
   H(+) + 1-deoxy-L-glycero-tetrulose 4-phosphate + formate <=> D-ribulose 5-phosphate(2-)  (intracellular)
   Genes: Haur_1306 or MetaCyc_GHYA_1328_MONOMER

9. ATP:riboflavin 5'-phosphotransferase (MNXR55877_i), EC 2.7.1.26
   H(+) + flavin mononucleotide + ADP <=> riboflavin + ATP  (intracellular)
   Genes: Haur_0245 or MetaCyc_GHYA_248_MONOMER

10. 6,7-Dimethyl-8-(1-D-ribityl)lumazine:6,7-dimethyl-8-(1-D-ribityl)lumazine 2,3-butanediyltransferase (MNXR4584_i), EC 2.5.1.9
   H(+) + riboflavin + 5-amino-6-(D-ribitylamino)uracil <=> H(+) + 2 6,7-dimethyl-8-(1-D-ribityl)lumazine  (intracellular)
   Genes: Haur_1304 or MetaCyc_GHYA_1326_MONOMER or MetaCyc_GHYA_1610_MONOMER

11. 5-amino-6-(D-ribitylamino)uracil butanedionetransferase (MNXR55878_i), EC 2.5.1.78, 2.5.1.9
   H(+) + 6,7-dimethyl-8-(1-D-ribityl)lumazine + 2 H2O + phosphate <=> H(+) + 1-deoxy-L-glycero-tetrulose 4-phosphate + 5-amino-6-(D-ribitylamino)uracil  (intracellular)
   Genes: Haur_1586 or MetaCyc_GHYA_1610_MONOMER

12. CTP:riboflavin 5'-phosphotransferase (MNXR57281_i), EC 2.7.1.161
   H(+) + CDP + flavin mononucleotide <=> riboflavin + CTP(3-)  (intracellular)
   Genes: Haur_0245

Genes: Haur_1306, MetaCyc_GHYA_1328_MONOMER, Haur_0245, MetaCyc_GHYA_248_MONOMER, Haur_2423, MetaCyc_GHYA_2451_MONOMER, Haur_1586, MetaCyc_GHYA_1610_MONOMER, Haur_1304, MetaCyc_GHYA_1326_MONOMER, Haur_2790, MetaCyc_GHYA_1692_MONOMER, MetaCyc_GHYA_2821_MONOMER, MetaCyc_GHYA_499_MONOMER, MetaCyc_GHYA_595_MONOMER